# Brast07G071200 targets

Organism: Brachypodium stacei
Source: PlantRegMap
Method: promoter motif matches that lie in conserved elements or pass the FunTFBS conservation filter

Targets with a functional binding site (FunTFBS) (142):
Brast07G228600, Brast03G042300, Brast01G275000, Brast02G115900, Brast08G047000, Brast10G006400, Brast04G169500, Brast04G328600, Brast10G062900, Brast07G228700, Brast10G008500, Brast07G240200, Brast05G054200, Brast04G070900, Brast01G008400, Brast02G272800, Brast05G026200, Brast04G045500, Brast02G381700, Brast05G263100, Brast06G195200, Brast09G017100, Brast02G335400, Brast02G290300, Brast01G089100,
Brast07G032000, Brast07G091900, Brast08G203400, Brast04G154200, Brast03G148200, Brast04G305300, Brast02G329000, Brast10G058700, Brast02G005700, Brast08G083100, Brast03G308800, Brast02G354300, Brast01G060900, Brast05G253000, Brast07G001100, Brast01G063800, Brast07G200900, Brast07G050700, Brast02G261200, Brast01G337700, Brast04G018500, Brast01G050900, Brast02G015600, Brast04G316300, Brast07G190900,
Brast04G267800, Brast08G020600, Brast10G076800, Brast03G051200, Brast04G326800, Brast10G186800, Brast04G333200, Brast06G045500, Brast09G259700, Brast03G265300, Brast10G171200, Brast05G010600, Brast10G186900, Brast05G239000, Brast04G080000, Brast01G223900, Brast05G154200, Brast04G323100, Brast08G247600, Brast04G070800, Brast01G173400, Brast04G322600, Brast08G017000, Brast06G216000, Brast10G139800,
Brast07G230800, Brast01G384600, Brast06G223600, Brast05G144500, Brast09G257000, Brast09G072500, Brast02G092900, Brast06G146500, Brast03G286500, Brast03G094000, Brast02G187100, Brast04G303300, Brast06G153500, Brast07G143500, Brast01G129200, Brast02G047500, Brast03G034000, Brast05G173400, Brast02G023000, Brast02G015700, Brast03G226900, Brast05G296700, Brast02G322300, Brast05G168100, Brast10G096900,
Brast06G065200, Brast08G053500, Brast01G396500, Brast09G148200, Brast02G349000, Brast02G168900, Brast04G132300, Brast05G002100, Brast09G034900, Brast01G274900, Brast01G255600, Brast08G024000, Brast01G092000, Brast01G317200, Brast10G142600, Brast03G042100, Brast08G066300, Brast04G251100, Brast07G009000, Brast05G144400, Brast08G221000, Brast09G148100, Brast10G076700, Brast09G234600, Brast05G244700,
Brast02G392000, Brast03G073100, Brast06G229900, Brast06G066500, Brast02G009000, Brast02G241300, Brast05G190300, Brast02G143900, Brast10G149500, Brast05G008200, Brast02G249000, Brast02G303700, Brast08G072200, Brast01G348900, Brast06G045600, Brast08G047100, Brast06G162600

Targets with a motif in a conserved element (615):
Brast01G010100, Brast01G010200, Brast01G010700, Brast01G013200, Brast01G013400, Brast01G013600, Brast01G014600, Brast01G015800, Brast01G016600, Brast01G021300, Brast01G029200, Brast01G029400, Brast01G030500, Brast01G041800, Brast01G043400, Brast01G045900, Brast01G048700, Brast01G048800, Brast01G049500, Brast01G049600, Brast01G049700, Brast01G049800, Brast01G056000, Brast01G056200, Brast01G057700,
Brast01G061900, Brast01G066600, Brast01G072300, Brast01G080700, Brast01G085600, Brast01G086900, Brast01G088200, Brast01G097900, Brast01G105700, Brast01G106800, Brast01G126200, Brast01G149400, Brast01G150000, Brast01G156200, Brast01G157200, Brast01G157800, Brast01G166900, Brast01G168300, Brast01G174000, Brast01G179900, Brast01G184200, Brast01G184600, Brast01G187200, Brast01G190900, Brast01G191000,
Brast01G194500, Brast01G195800, Brast01G196500, Brast01G203700, Brast01G211300, Brast01G212200, Brast01G220200, Brast01G224200, Brast01G224700, Brast01G227300, Brast01G227500, Brast01G241200, Brast01G243900, Brast01G247800, Brast01G248000, Brast01G251600, Brast01G258000, Brast01G270900, Brast01G273000, Brast01G282500, Brast01G304600, Brast01G310300, Brast01G313100, Brast01G313200, Brast01G317300,
Brast01G319600, Brast01G322300, Brast01G323500, Brast01G323600, Brast01G324900, Brast01G325000, Brast01G343800, Brast01G353900, Brast01G358100, Brast01G360300, Brast01G364400, Brast01G367700, Brast01G368300, Brast01G376300, Brast01G379700, Brast01G386200, Brast01G386900, Brast01G391500, Brast01G392100, Brast01G393800, Brast01G394200, Brast01G394300, Brast01G397900, Brast01G398700, Brast01G401300,
Brast01G403700, Brast01G406200, Brast01G412000, Brast01G412100, Brast01G414500, Brast02G000500, Brast02G001400, Brast02G001500, Brast02G002000, Brast02G009400, Brast02G010200, Brast02G011500, Brast02G018700, Brast02G022900, Brast02G027100, Brast02G030400, Brast02G034200, Brast02G034700, Brast02G036700, Brast02G045800, Brast02G050100, Brast02G061000, Brast02G064100, Brast02G068800, Brast02G081200,
Brast02G082700, Brast02G082800, Brast02G087600, Brast02G090900, Brast02G091000, Brast02G091300, Brast02G093700, Brast02G096400, Brast02G096600, Brast02G101100, Brast02G105600, Brast02G105900, Brast02G113100, Brast02G113200, Brast02G124400, Brast02G124600, Brast02G131500, Brast02G132000, Brast02G132200, Brast02G141200, Brast02G142100, Brast02G142400, Brast02G145100, Brast02G146100, Brast02G167900,
Brast02G172100, Brast02G174400, Brast02G176900, Brast02G182700, Brast02G183000, Brast02G183900, Brast02G189800, Brast02G203900, Brast02G208900, Brast02G214000, Brast02G215900, Brast02G225100, Brast02G229900, Brast02G240100, Brast02G246300, Brast02G250100, Brast02G254500, Brast02G255800, Brast02G256400, Brast02G263000, Brast02G266900, Brast02G277000, Brast02G285600, Brast02G286900, Brast02G288200,
Brast02G291700, Brast02G291800, Brast02G296800, Brast02G299800, Brast02G300200, Brast02G301700, Brast02G302400, Brast02G307300, Brast02G308000, Brast02G322600, Brast02G326700, Brast02G327600, Brast02G333300, Brast02G338600, Brast02G340700, Brast02G353900, Brast02G357500, Brast02G361300, Brast02G364500, Brast02G366900, Brast02G371900, Brast02G382500, Brast02G384600, Brast02G384700, Brast02G384800,
Brast02G386500, Brast02G386600, Brast02G394600, Brast03G006200, Brast03G007800, Brast03G011700, Brast03G013600, Brast03G013700, Brast03G025800, Brast03G044100, Brast03G050700, Brast03G050800, Brast03G056500, Brast03G067300, Brast03G070000, Brast03G085400, Brast03G087000, Brast03G092700, Brast03G104300, Brast03G164600, Brast03G165100, Brast03G168600, Brast03G173200, Brast03G182400, Brast03G193100,
Brast03G194500, Brast03G199600, Brast03G204900, Brast03G205000, Brast03G208900, Brast03G212600, Brast03G220900, Brast03G224200, Brast03G235300, Brast03G239400, Brast03G252000, Brast03G257100, Brast03G269000, Brast03G273600, Brast03G276300, Brast03G279300, Brast03G286100, Brast03G288900, Brast03G289000, Brast03G293300, Brast03G294200, Brast03G297500, Brast03G301000, Brast03G305000, Brast03G310900,
Brast04G002500, Brast04G002600, Brast04G005700, Brast04G007900, Brast04G012600, Brast04G019700, Brast04G019800, Brast04G022800, Brast04G023900, Brast04G030900, Brast04G031800, Brast04G034200, Brast04G043900, Brast04G049100, Brast04G050000, Brast04G050100, Brast04G053800, Brast04G056900, Brast04G062800, Brast04G063200, Brast04G063300, Brast04G063400, Brast04G068500, Brast04G070400, Brast04G072100,
Brast04G072300, Brast04G075300, Brast04G077500, Brast04G085700, Brast04G090500, Brast04G107900, Brast04G108200, Brast04G112600, Brast04G114400, Brast04G114500, Brast04G119000, Brast04G119100, Brast04G124000, Brast04G126100, Brast04G135700, Brast04G136200, Brast04G139000, Brast04G146100, Brast04G149000, Brast04G150700, Brast04G155500, Brast04G162400, Brast04G172400, Brast04G176400, Brast04G176900,
Brast04G179300, Brast04G184900, Brast04G192000, Brast04G195700, Brast04G221000, Brast04G222300, Brast04G228100, Brast04G257500, Brast04G258800, Brast04G262000, Brast04G266900, Brast04G270000, Brast04G273100, Brast04G274000, Brast04G287400, Brast04G287500, Brast04G290600, Brast04G294900, Brast04G295200, Brast04G303200, Brast04G307200, Brast04G309400, Brast04G310800, Brast04G312500, Brast04G315600,
Brast04G320500, Brast04G327400, Brast04G335600, Brast04G337300, Brast04G339300, Brast04G341500, Brast04G341600, Brast05G005400, Brast05G005500, Brast05G009400, Brast05G010400, Brast05G010500, Brast05G013100, Brast05G013700, Brast05G023400, Brast05G023500, Brast05G036500, Brast05G047400, Brast05G068800, Brast05G069900, Brast05G071800, Brast05G080700, Brast05G085000, Brast05G087600, Brast05G098300,
Brast05G103600, Brast05G108600, Brast05G109000, Brast05G110700, Brast05G113400, Brast05G116600, Brast05G121200, Brast05G122100, Brast05G122300, Brast05G122400, Brast05G129600, Brast05G131100, Brast05G133100, Brast05G145800, Brast05G149900, Brast05G153000, Brast05G153900, Brast05G154800, Brast05G154900, Brast05G156700, Brast05G160500, Brast05G166000, Brast05G174800, Brast05G182700, Brast05G208800,
Brast05G210300, Brast05G210700, Brast05G214000, Brast05G214300, Brast05G214400, Brast05G226700, Brast05G227900, Brast05G236300, Brast05G243800, Brast05G251500, Brast05G251700, Brast05G252600, Brast05G252800, Brast05G253300, Brast05G260600, Brast05G263400, Brast05G264400, Brast05G264900, Brast05G266000, Brast05G268200, Brast05G271200, Brast05G281800, Brast05G281900, Brast05G286400, Brast05G286700,
Brast05G292400, Brast05G301700, Brast06G001700, Brast06G006100, Brast06G006500, Brast06G010300, Brast06G014200, Brast06G017500, Brast06G022400, Brast06G022900, Brast06G031800, Brast06G032100, Brast06G033500, Brast06G058200, Brast06G059800, Brast06G068200, Brast06G074500, Brast06G076000, Brast06G077200, Brast06G078700, Brast06G080800, Brast06G086200, Brast06G086700, Brast06G086800, Brast06G093400,
Brast06G093800, Brast06G096200, Brast06G101400, Brast06G108600, Brast06G118000, Brast06G121400, Brast06G124100, Brast06G137800, Brast06G142400, Brast06G147400, Brast06G174600, Brast06G177100, Brast06G188100, Brast06G195000, Brast06G217800, Brast06G218900, Brast06G228800, Brast06G237800, Brast06G241100, Brast06G247400, Brast06G247500, Brast07G004900, Brast07G019900, Brast07G022000, Brast07G026900,
Brast07G027000, Brast07G028800, Brast07G028900, Brast07G030000, Brast07G030100, Brast07G030800, Brast07G031200, Brast07G042200, Brast07G042300, Brast07G046000, Brast07G046700, Brast07G047400, Brast07G048600, Brast07G063500, Brast07G064700, Brast07G073200, Brast07G080700, Brast07G089800, Brast07G091400, Brast07G103300, Brast07G117500, Brast07G118500, Brast07G125800, Brast07G142400, Brast07G151000,
Brast07G153100, Brast07G175900, Brast07G176400, Brast07G178600, Brast07G178900, Brast07G184700, Brast07G192300, Brast07G200800, Brast07G206600, Brast07G208100, Brast07G208300, Brast07G213800, Brast07G216800, Brast07G220200, Brast07G225200, Brast07G230200, Brast07G230700, Brast07G233800, Brast07G237500, Brast07G237600, Brast08G002900, Brast08G013800, Brast08G017600, Brast08G028500, Brast08G033600,
Brast08G033700, Brast08G038900, Brast08G039500, Brast08G042600, Brast08G046200, Brast08G049100, Brast08G057000, Brast08G063200, Brast08G067100, Brast08G071000, Brast08G072700, Brast08G073800, Brast08G079100, Brast08G079200, Brast08G087700, Brast08G095400, Brast08G095600, Brast08G107700, Brast08G112200, Brast08G112700, Brast08G119500, Brast08G130800, Brast08G134400, Brast08G134900, Brast08G144800,
Brast08G148100, Brast08G149400, Brast08G163000, Brast08G167500, Brast08G176000, Brast08G180900, Brast08G184200, Brast08G186600, Brast08G194600, Brast08G202500, Brast08G205500, Brast08G209600, Brast08G214600, Brast08G222200, Brast08G222900, Brast08G223000, Brast08G226700, Brast08G226800, Brast08G239300, Brast08G243100, Brast08G243600, Brast09G005700, Brast09G005900, Brast09G013900, Brast09G024700,
Brast09G034400, Brast09G051200, Brast09G055500, Brast09G076600, Brast09G096300, Brast09G114300, Brast09G122800, Brast09G125400, Brast09G152100, Brast09G153900, Brast09G158000, Brast09G163700, Brast09G163800, Brast09G166700, Brast09G167800, Brast09G174200, Brast09G192400, Brast09G194900, Brast09G211700, Brast09G212400, Brast09G225500, Brast09G227900, Brast09G233800, Brast09G239000, Brast09G241100,
Brast09G243300, Brast09G260000, Brast10G000500, Brast10G008900, Brast10G010500, Brast10G011000, Brast10G011400, Brast10G016400, Brast10G019200, Brast10G026600, Brast10G026700, Brast10G035500, Brast10G039400, Brast10G039500, Brast10G050700, Brast10G051900, Brast10G053200, Brast10G060400, Brast10G066900, Brast10G076600, Brast10G080100, Brast10G095800, Brast10G100200, Brast10G128300, Brast10G137000,
Brast10G138900, Brast10G139000, Brast10G148500, Brast10G153400, Brast10G155100, Brast10G156300, Brast10G165400, Brast10G174500, Brast10G179500, Brast10G191300, Brast10G192900, Brast10G193000, Brast10G193100, Brast10G200900, Brast10G201000
